Phosphatidylethanolamine biosynthesis in Dongibacter bovis

Class: Phospholipid metabolism. Proteins placed by automatic annotation (unreviewed entries).

Sub-pathway: phosphatidylethanolamine from CDP-diacylglycerol
Step 2 of 2: phosphatidylserine decarboxylase (EC 4.1.1.65). Genes: psd (HF878_03075, A0A848B4P1)
  a 1,2-diacyl-sn-glycero-3-phospho-L-serine + H(+) = a 1,2-diacyl-sn-glycero-3-phosphoethanolamine + CO2 [RHEA:20828]
